A KEGG organism pathway
Organism: Methanohalobium evestigatum (Prokaryotes > Archaea > Methanobacteriota > Methanohalobium)
Projected from a reference pathway through KEGG orthologs, so not all of it need apply to this organism.

Reaction sequence 1
1. Oxaloacetate + Acetyl-CoA <=> Citrate. Citrate + CoA <=> Acetyl-CoA + H2O + Oxaloacetate (R00351, EC 2.3.3.3). Catalysed by citrate (Re)-synthase: Metev_0799.
2. Citrate <=> Isocitrate. Citrate <=> cis-Aconitate + H2O (R01325, EC 4.2.1.3). Catalysed by aconitate hydratase: Metev_1459. Then: Isocitrate <=> cis-Aconitate + H2O (R01900, EC 4.2.1.3). Catalysed by aconitate hydratase: Metev_1459. Alternatively: Citrate <=> Isocitrate (R01324, EC 4.2.1.3). Catalysed by aconitate hydratase: Metev_1459.
3. Isocitrate <=> 2-Oxoglutarate. Isocitrate + NAD+ <=> 2-Oxoglutarate + CO2 + NADH + H+ (R00709, EC 1.1.1.41). Catalysed by isocitrate dehydrogenase (NAD+): Metev_0798.

Reaction sequence 2 (genes listed for only part of it)
1. Acetyl-CoA + Oxaloacetate <=> Citrate. Reaction R00351 (Metev_0799), as in step 1 of reaction sequence 1.
2. Citrate <=> Isocitrate. Reaction R01325 (Metev_1459), as in step 2 of reaction sequence 1. Then: Reaction R01900 (Metev_1459), as in step 2 of reaction sequence 1. Alternatively: Reaction R01324 (Metev_1459), as in step 2 of reaction sequence 1.
3. Isocitrate <=> 2-Oxoglutarate. Reaction R00709 (Metev_0798), as in step 3 of reaction sequence 1.
4. 2-Oxoglutarate + Enzyme N6-(lipoyl)lysine => [Dihydrolipoyllysine-residue succinyltransferase] S-succinyldihydrolipoyllysine. Reaction R00621 then R03316 or R01700. No gene is listed for this step.
5. [Dihydrolipoyllysine-residue succinyltransferase] S-succinyldihydrolipoyllysine <=> Succinyl-CoA + Enzyme N6-(dihydrolipoyl)lysine. Reaction R02570. No gene is listed for this step.
6. Enzyme N6-(dihydrolipoyl)lysine <=> Enzyme N6-(lipoyl)lysine. Reaction R07618. No gene is listed for this step.
* Alternative to steps 4-5: 2-Oxoglutarate <=> Succinyl-CoA. 2 Reduced ferredoxin + Succinyl-CoA + CO2 + 2 H+ <=> 2 Oxidized ferredoxin + 2-Oxoglutarate + CoA (R01197, EC 1.2.7.11, 1.2.7.3). Catalysed by 2-oxoglutarate/2-oxoacid ferredoxin oxidoreductase subunit alpha: Metev_1641; 2-oxoglutarate/2-oxoacid ferredoxin oxidoreductase subunit beta: Metev_1640.
7. Succinyl-CoA <=> Succinate. Reaction R00405 or R00432 or R00727 or R10343. No gene is listed for this step.
8. Succinate <=> Fumarate. Quinone + Succinate <=> Hydroquinone + Fumarate (R02164, EC 1.3.5.1). Catalysed by succinate dehydrogenase flavoprotein subunit: Metev_1450; succinate dehydrogenase iron-sulfur subunit: Metev_1449.
9. Fumarate <=> (S)-Malate. (S)-Malate <=> Fumarate + H2O (R01082, EC 4.2.1.2). Catalysed by fumarate hydratase subunit alpha: Metev_1670; fumarate hydratase subunit beta: Metev_1671; fumarate hydratase, class II: Metev_1451.
10. (S)-Malate <=> Oxaloacetate. (S)-Malate + NAD+ <=> Oxaloacetate + NADH + H+ (R00342, EC 1.1.1.37). Catalysed by malate dehydrogenase: Metev_1117.

Further reactions
* Pyruvate <=> Acetyl-CoA. 2 Reduced ferredoxin + Acetyl-CoA + CO2 + 2 H+ <=> 2 Oxidized ferredoxin + Pyruvate + CoA (R01196, EC 1.2.7.1, 1.2.7.11). Catalysed by pyruvate ferredoxin oxidoreductase alpha subunit: Metev_1833; pyruvate ferredoxin oxidoreductase beta subunit: Metev_1832; pyruvate ferredoxin oxidoreductase delta subunit: Metev_1834; pyruvate ferredoxin oxidoreductase gamma subunit: Metev_1835; 2-oxoglutarate/2-oxoacid ferredoxin oxidoreductase subunit alpha: Metev_1641; 2-oxoglutarate/2-oxoacid ferredoxin oxidoreductase subunit beta: Metev_1640.
* Pyruvate => Oxaloacetate. ATP + Pyruvate + HCO3- <=> ADP + Orthophosphate + Oxaloacetate (R00344, EC 6.4.1.1). Catalysed by pyruvate carboxylase subunit A: Metev_0527; pyruvate carboxylase subunit B: Metev_0526.

This pathway is Citrate cycle (TCA cycle) - Methanohalobium evestigatum.
KEGG pathway mev00020
Class: Metabolism > Carbohydrate metabolism

The citrate cycle (TCA cycle, Krebs cycle) is an important aerobic pathway for the final steps of the oxidation of carbohydrates and fatty acids. The cycle starts with acetyl-CoA, the activated form of acetate, derived from glycolysis and pyruvate oxidation for carbohydrates and from beta oxidation of fatty acids. The two-carbon acetyl group in acetyl-CoA is transferred to the four-carbon compound of oxaloacetate to form the six-carbon compound of citrate. In a series of reactions two carbons in citrate are oxidized to CO2 and the reaction pathway supplies NADH for use in the oxidative phosphorylation and other metabolic processes. The pathway also supplies important precursor metabolites including 2-oxoglutarate. At the end of the cycle the remaining four-carbon part is transformed back to oxaloacetate. According to the genome sequence data, many organisms seem to lack genes for the full cycle, but contain genes for specific segments.

Modules complete in this genome
* Citrate cycle, first carbon oxidation, oxaloacetate => 2-oxoglutarate (M00010)
* Pyruvate oxidation, pyruvate => acetyl-CoA (M00307)
